KBase model GCF_000211855.2: Benzoate degradation
Organism: Lacinutrix sp. 5H-3-7-4
3 reactions and 4 genes.
The model file names no subsystems; reactions are grouped by the subsystem or pathway that their identifiers have in BiGG, VMH, KEGG or MetaCyc, so a group may be only a fragment of its pathway.

1. (S)-3-Hydroxybutanoyl-CoA:NADP+ oxidoreductase (rxn01452_c0), EC 1.1.1.157
   NADP + (S)-3-Hydroxybutyryl-CoA <-> NADPH + H+ + Acetoacetyl-CoA  (cytosol)
   Genes: LACAL_RS08110 and LACAL_RS14705
   KEGG R01976

2. 4-Carboxymethylbut-3-en-4-olide enol-lactonohydrolase (rxn02144_c0), EC 3.1.1.24
   H2O + 3-oxoadipate-enol-lactone -> H+ + 3-Oxoadipate  (cytosol)
   Genes: LACAL_RS05990
   KEGG R02991

3. 4-oxalocrotonate tautomerase (rxn02788_c0), EC 5.3.2.-, 5.3.2.6
   2-Hydroxymuconate -> 4-Oxalocrotonate  (cytosol)
   Genes: LACAL_RS05605
   KEGG R03966